Solute transport > carrier-mediated transport > potassium/sodium cation transporter (HKT)
Carpinus fangiana, MapMan bin assignment (PLAZA 5.0)

Identifier: 24.2.19
Parent bin: Solute transport > carrier-mediated transport

Genes assigned to this bin (3):
- Cfa020720
- Cfa026563
- Cfa020718
